Organism: Legionella wadsworthii. Proteins placed by automatic annotation (unreviewed entries).

Sub-pathway: L-glutamate 5-semialdehyde from L-glutamate
Step 1 of 2: glutamate 5-kinase (EC 2.7.2.11). Genes: proB (NCTC11532_00933, A0A378LSC8)
  L-glutamate + ATP = L-glutamyl 5-phosphate + ADP [RHEA:14877]
Step 2 of 2: glutamate-5-semialdehyde dehydrogenase (EC 1.2.1.41). Genes: proA_1 (NCTC11532_00932, A0A378LPY6)
  L-glutamate 5-semialdehyde + phosphate + NADP(+) = L-glutamyl 5-phosphate + NADPH + H(+) [RHEA:19541]

Sub-pathway: L-proline from L-glutamate 5-semialdehyde
Step 1 of 1: pyrroline-5-carboxylate reductase (EC 1.5.1.2). Genes: proC (NCTC11532_00923, A0A378LSB2)
  L-proline + NAD(+) = (S)-1-pyrroline-5-carboxylate + NADH + 2 H(+) [RHEA:14105]
  L-proline + NADP(+) = (S)-1-pyrroline-5-carboxylate + NADPH + 2 H(+) [RHEA:14109]

Pathway: L-proline biosynthesis (amino-acid biosynthesis) in Legionella wadsworthii.
